A KEGG organism pathway
Organism: Halorhodospira halophila (Prokaryotes > Bacteria > other Gammaproteobacteria > Halorhodospira)
Genes are placed on KEGG's reference pathway by orthology. The organism may not use every step.

[Reaction sequence 1 (genes listed for only part of it)]
(1) Pyruvate => (R)-2-Methylmalate. Reaction R07399. No gene is listed for this step.
(2) (R)-2-Methylmalate <=> 2-Methylmaleate. (R)-2-Methylmalate <=> 2-Methylmaleate + H2O (R03896, EC 4.2.1.35). Catalysed by 3-isopropylmalate/(R)-2-methylmalate dehydratase large subunit: Hhal_1812; 3-isopropylmalate/(R)-2-methylmalate dehydratase small subunit: Hhal_1811.
(3) 2-Methylmaleate <=> D-erythro-3-Methylmalate. 2-Methylmaleate + H2O <=> D-erythro-3-Methylmalate (R03898, EC 4.2.1.35). Catalysed by 3-isopropylmalate/(R)-2-methylmalate dehydratase large subunit: Hhal_1812; 3-isopropylmalate/(R)-2-methylmalate dehydratase small subunit: Hhal_1811.
(4) D-erythro-3-Methylmalate <=> 2-Oxobutanoate. 2-Oxobutanoate + CO2 + NADH + H+ <=> D-erythro-3-Methylmalate + NAD+ (R00994, EC 1.1.1.85). Catalysed by 3-isopropylmalate dehydrogenase: Hhal_1810.

[Further reactions]
  Pyruvate => (S)-2-Acetolactate. (S)-2-Acetolactate + CO2 <=> 2 Pyruvate (R00226, EC 2.2.1.6). Catalysed by acetolactate synthase I/II/III large subunit: Hhal_1594; acetolactate synthase I/III small subunit: Hhal_0694.
  Itaconate <=> Itaconyl-CoA. ATP + Itaconate + CoA <=> ADP + Orthophosphate + Itaconyl-CoA (R02404, EC 6.2.1.5). Catalysed by succinyl-CoA synthetase alpha subunit: Hhal_2239; succinyl-CoA synthetase beta subunit: Hhal_2240.

This pathway is C5-Branched dibasic acid metabolism - Halorhodospira halophila.
KEGG pathway hha00660
Class: Metabolism > Carbohydrate metabolism
